Polypeptide chain elongation in Ruminococcus callidus ATCC 27760

Class: Protein biosynthesis. Proteins placed by automatic annotation (unreviewed entries).

Other members. Genes: efp (RUMCAL_02350, U2K1W5)
